A KEGG organism pathway
Organism: Encephalitozoon intestinalis (Eukaryotes > Fungi > Fungi incertae sedis > Microsporidia)
The steps and any description are KEGG's general ones. This genome's genes are matched to them by orthology.
Only part of this genome's gene assignments is listed here.

Reactions:
- Pyruvate + Thiamin diphosphate => 2-(alpha-Hydroxyethyl)thiamine diphosphate. Pyruvate + Thiamin diphosphate <=> 2-(alpha-Hydroxyethyl)thiamine diphosphate + CO2 (R00014, EC 1.2.4.1). Catalysed by pyruvate dehydrogenase E1 component subunit alpha: Eint_091020; pyruvate dehydrogenase E1 component subunit beta: Eint_041140.
- 2-(alpha-Hydroxyethyl)thiamine diphosphate + Enzyme N6-(lipoyl)lysine <=> [Dihydrolipoyllysine-residue acetyltransferase] S-acetyldihydrolipoyllysine + Thiamin diphosphate (R03270, EC 1.2.4.1). Catalysed by pyruvate dehydrogenase E1 component subunit alpha: Eint_091020; pyruvate dehydrogenase E1 component subunit beta: Eint_041140.

The pathway described above: Citrate cycle (TCA cycle) - Encephalitozoon intestinalis
KEGG pathway ein00020
Class: Metabolism > Carbohydrate metabolism
